Peptidoglycan recycling in Pseudidiomarina indica

Class: Cell wall biogenesis. Proteins placed by automatic annotation (unreviewed entries).

Member: anhydro-N-acetylmuramic acid kinase (EC 2.7.1.170). Genes: anmK (SAMN02927930_01698, A0A1G6DGM8)
  1,6-anhydro-N-acetyl-beta-muramate + ATP + H2O = N-acetyl-D-muramate 6-phosphate + ADP + H(+) [RHEA:24952]
Member: UDP-N-acetylmuramate L-alanyl-gamma-D-glutamyl-meso-2,6-diaminoheptanedioate ligase (EC 6.3.2.45). Genes: mpl (SAMN02927930_01676, A0A1G6DFK4)
  UDP-N-acetyl-alpha-D-muramate + L-alanyl-gamma-D-glutamyl-meso-2,6-diaminopimelate + ATP = UDP-N-acetyl-alpha-D-muramoyl-L-alanyl-gamma-D-glutamyl-meso-2,6-diaminopimelate + ADP + phosphate + H(+) [RHEA:29563]
Other members. Genes: nagZ (SAMN02927930_02012, A0A1G6E1F4)
